A KEGG organism pathway
Organism: Aulosira laxa (Prokaryotes > Bacteria > Cyanobacteriota > Aulosira)
The steps and any description are KEGG's general ones. This genome's genes are matched to them by orthology.

## Genes
  NIES50_66060: phycobilisome protein [K02092]
  NIES50_66050: allophycocyanin, beta subunit ApcB [K02093]
  NIES50_66040: CpcD phycobilisome linker domain-containing protein [K02094]
  NIES50_34360: phycobilisome protein [K02095]
  apcE (NIES50_66070): phycobilisome core-membrane linker protein ApcE [K02096]
  NIES50_55360: allophycocyanin beta subunit [K02097]
  NIES50_18240: C-phycocyanin-1 alpha chain [K02284]
  cpcA (NIES50_62800): phycocyanin alpha subunit [K02284]
  NIES50_62860: C-phycocyanin-1 alpha chain [K02284]
  NIES50_18250: phycocyanin beta subunit [K02285]
  NIES50_62790: C-phycocyanin-2 beta chain [K02285]
  NIES50_62850: C-phycocyanin-1 beta chain [K02285]
  NIES50_18220: phycobilisome linker polypeptide CpcC [K02286]
  NIES50_18230: phycobilisome linker polypeptide CpcC2 [K02286]
  cpcC2 (NIES50_62810): phycocyanin associated linker protein [K02286]
  cpcC (NIES50_62820): Phycobilisome 32.1 kDa linker polypeptide [K02286]
  NIES50_18210: CpcD phycobilisome linker domain-containing protein [K02287]
  NIES50_62830: CpcD phycobilisome linker domain protein [K02287]
  NIES50_65630: CpcD phycobilisome linker domain-containing protein [K02287]
  NIES50_62870: phycocyanobilin lyase alpha subunit [K02288; EC 4.4.1.32]
  NIES50_62880: phycocyanin lyase [K02289; EC 4.4.1.32]
  NIES50_05160: phycobilisome rod-core linker polypeptide [K02290]
  NIES50_11540: phycobilisome linker polypeptide CpcG2 [K02290]
  NIES50_65640: phycobilisome linker polypeptide [K02290]
  NIES50_53480: phycobilisome protein [K05376]
  NIES50_53490: phycobilisome protein [K05377]
  NIES50_53230: phycobilisome linker polypeptide CpeC [K05378]
  NIES50_53240: phycobilisome linker polypeptide [K05379]
  cpeE (NIES50_53250): phycoerythrin-associated linker protein CpeE [K05380]
  NIES50_53280: phycoerythrin-associated linker protein, CpeR [K05381]
  NIES50_53260: putative phycoerythrin-associated linker protein, CpeS [K05382]
  NIES50_53270: CpeT protein [K05383]
  NIES50_52990: HEAT repeat-containing PBS lyase [K05384]
  NIES50_53470: PBS lyase HEAT domain protein repeat-containing protein [K05385]
  NIES50_53460: HEAT repeat-containing PBS lyase [K05386]

The pathway described above: Photosynthesis - antenna proteins - Aulosira laxa
KEGG pathway alax00196
Class: Metabolism > Energy metabolism
